A KEGG organism pathway
Organism: Pseudomonas parafulva (Prokaryotes > Bacteria > other Gammaproteobacteria > Pseudomonas)
Derived from the reference map by orthology, which does not show that the pathway is active here.

Reactions
* 2-Oxo-2,3-dihydrofuran-5-acetate => 3-Oxoadipate. 2-Oxo-2,3-dihydrofuran-5-acetate + H2O <=> 3-Oxoadipate (R02991, EC 3.1.1.24). Catalysed by 3-oxoadipate enol-lactonase: NJ69_13105, NJ69_03150.
* Cyclohexane-1-carboxylate => trans-4-Hydroxycyclohexanecarboxylate. Cyclohexane-1-carboxylate + 2 Reduced ferredoxin + Oxygen + 2 H+ <=> trans-4-Hydroxycyclohexanecarboxylate + 2 Oxidized ferredoxin + H2O (R13327, EC 1.14.15.40). Catalysed by ferredoxin, 2Fe-2S: NJ69_01055.
* 3-Oxoadipyl-CoA => Succinyl-CoA + Acetyl-CoA. Succinyl-CoA + Acetyl-CoA <=> CoA + 3-Oxoadipyl-CoA (R00829, EC 2.3.1.16, 2.3.1.174). Catalysed by acetyl-CoA acyltransferase: fadA (NJ69_10515); 3-oxoadipyl-CoA thiolase: NJ69_13120.
* 3,4-Dihydroxybenzoate => 3-Carboxy-cis,cis-muconate. 3,4-Dihydroxybenzoate + Oxygen <=> 3-Carboxy-cis,cis-muconate (R01631, EC 1.13.11.3). Catalysed by protocatechuate 3,4-dioxygenase, alpha subunit: NJ69_00145; protocatechuate 3,4-dioxygenase, beta subunit: NJ69_00140.
* 3-Carboxy-cis,cis-muconate => 2-Carboxy-2,5-dihydro-5-oxofuran-2-acetate. 2-Carboxy-2,5-dihydro-5-oxofuran-2-acetate <=> 3-Carboxy-cis,cis-muconate (R03307, EC 5.5.1.2). Catalysed by 3-carboxy-cis,cis-muconate cycloisomerase: NJ69_15170, NJ69_13110.
* 2-Carboxy-2,5-dihydro-5-oxofuran-2-acetate <=> 2-Oxo-2,3-dihydrofuran-5-acetate. 2-Carboxy-2,5-dihydro-5-oxofuran-2-acetate <=> 2-Oxo-2,3-dihydrofuran-5-acetate + CO2 (R03470, EC 4.1.1.44). Catalysed by 4-carboxymuconolactone decarboxylase: NJ69_05635, NJ69_13100.
* 4-Hydroxybenzoate <=> 3,4-Dihydroxybenzoate. 4-Hydroxybenzoate + Oxygen + NADPH + H+ <=> 3,4-Dihydroxybenzoate + NADP+ + H2O (R01298, EC 1.14.13.2). Catalysed by p-hydroxybenzoate 3-monooxygenase: NJ69_09090.
* 4-Hydroxybenzoyl-CoA => 4-Hydroxybenzoate. 4-Hydroxybenzoyl-CoA + H2O <=> 4-Hydroxybenzoate + CoA (R01301, EC 3.1.2.23). Catalysed by 4-hydroxybenzoyl-CoA thioesterase: NJ69_12425.
* 3-Hydroxypimeloyl-CoA => 3-Oxopimeloyl-CoA. 3-Hydroxypimeloyl-CoA + NAD+ <=> 3-Oxopimeloyl-CoA + NADH + H+ (R05305, EC 1.1.1.35). Catalysed by 3-hydroxyacyl-CoA dehydrogenase / enoyl-CoA hydratase / 3-hydroxybutyryl-CoA epimerase / enoyl-CoA isomerase: fadB (NJ69_10520).
* 3-Oxopimeloyl-CoA => Glutaryl-CoA. 3-Oxopimeloyl-CoA + CoA <=> Glutaryl-CoA + Acetyl-CoA (R05586, EC 2.3.1.16). Catalysed by acetyl-CoA acyltransferase: fadA.
* Glutaryl-CoA => Crotonoyl-CoA. Glutaryl-CoA + Electron-transferring flavoprotein <=> Crotonoyl-CoA + Reduced electron-transferring flavoprotein + CO2 (R02488, EC 1.3.8.6). Catalysed by glutaryl-CoA dehydrogenase: NJ69_19665.
* Crotonoyl-CoA => (S)-3-Hydroxybutanoyl-CoA. (S)-3-Hydroxybutanoyl-CoA <=> Crotonoyl-CoA + H2O (R03026, EC 4.2.1.17). Catalysed by enoyl-CoA hydratase: NJ69_09765; 3-hydroxyacyl-CoA dehydrogenase / enoyl-CoA hydratase / 3-hydroxybutyryl-CoA epimerase / enoyl-CoA isomerase: fadB.
* Acetoacetyl-CoA => Acetyl-CoA. 2 Acetyl-CoA <=> CoA + Acetoacetyl-CoA (R00238, EC 2.3.1.16, 2.3.1.9). Catalysed by acetyl-CoA C-acetyltransferase: NJ69_14155, NJ69_09775, NJ69_22025; acetyl-CoA acyltransferase: fadA.

This pathway is Benzoate degradation - Pseudomonas parafulva.
KEGG pathway ppv00362
Class: Metabolism > Xenobiotics biodegradation and metabolism
